D-tagatose 6-phosphate degradation in Clostridium porci

Class: Carbohydrate metabolism. Proteins placed by automatic annotation (unreviewed entries).

Sub-pathway: D-glyceraldehyde 3-phosphate and glycerone phosphate from D-tagatose 6-phosphate
Step 1 of 2: tagatose-6-phosphate kinase (EC 2.7.1.144). Genes: pfkB (FYJ39_07395, A0A7X2NKK5), pfkB (FYJ39_17605, A0A7X2NNS6), rbsK (FYJ39_19180, A0A7X2TE29)
  D-tagatofuranose 6-phosphate + ATP = D-tagatofuranose 1,6-bisphosphate + ADP + H(+) [RHEA:12420]
